Pyridoxal 5'-phosphate salvage in Minwuia thermotolerans

Class: Cofactor metabolism. Proteins placed by automatic annotation (unreviewed entries).

Sub-pathway: pyridoxal 5'-phosphate from pyridoxine 5'-phosphate
Step 1 of 1: pyridoxal 5'-phosphate synthase (EC 1.4.3.5). Genes: pdxH (CVT23_02745, A0A2M9G633)
  pyridoxine 5'-phosphate + O2 = pyridoxal 5'-phosphate + H2O2 [RHEA:15149]
  pyridoxamine 5'-phosphate + O2 + H2O = pyridoxal 5'-phosphate + H2O2 + NH4(+) [RHEA:15817]
